Phytoene biosynthesis in Nocardioides marmotae

Class: Carotenoid biosynthesis. Proteins placed by automatic annotation (unreviewed entries).

Other members. Genes: GGQ22_04325 (A0A6I3J581)
